EMBL GEMs Streptomyces indicus CGMCC 4 5727: Xylan Metabolism
Organism: Streptomyces indicus CGMCC 4 5727
6 reactions and 3 genes.
The model file names no subsystems; reactions are grouped by the subsystem or pathway that their identifiers have in BiGG, VMH, KEGG or MetaCyc, so a group may be only a fragment of its pathway.

reaction | equation | compartment | EC | gene rule | PMID
Alpha-glucuronidase, de-branching xylan | H2O + Xylan (4 backbone units, 1 glcur side chain) <=> D-Glucuronate + Xylotetraose | cytosol | - | - | -
Exo-xylosidase | 3 H2O + Xylotetraose <=> 4 D-Xylose | cytosol | - | WP_093606708.1 or WP_093607415.1 | -
Exo-xylosidase | 2 H2O + Xylotriose <=> 3 D-Xylose | cytosol | - | WP_093606708.1 or WP_093607415.1 | -
Exo-xylosidase | H2O + Xylobiose <=> 2 D-Xylose | cytosol | - | WP_093606708.1 or WP_093607415.1 | -
Xylanase (endo-acting) (extracellular) | H2O + Xylan (12 backbone units, 3 glcur side chain) => Xylan (4 backbone units, 1 glcur side chain) + Xylan (8 backbone units, 2 glcur side chain) | extracellular space | - | WP_093607423.1 | -
Xylanase (endo-acting) (extracellular) | H2O + Xylan (8 backbone units, 2 glcur side chain) => 2 Xylan (4 backbone units, 1 glcur side chain) | extracellular space | - | WP_093607423.1 | -